MapMan bin: Coenzyme metabolism > FMN/FAD biosynthesis > lumazine synthase (RibE)
Species: Daucus carota
Database: MapMan bin assignment (PLAZA 5.0)
Identifier: 7.10.7
Parent bin: Coenzyme metabolism > FMN/FAD biosynthesis

Genes assigned to this bin (1):
- DCAR_027490
